Phosphatidylethanolamine biosynthesis in Notechis scutatus

Class: Phospholipid metabolism. Proteins placed by automatic annotation (unreviewed entries).

Sub-pathway: phosphatidylethanolamine from CDP-diacylglycerol
Step 2 of 2: phosphatidylserine decarboxylase (EC 4.1.1.65). Genes: PISD (A0A6J1V5V8)
  a 1,2-diacyl-sn-glycero-3-phospho-L-serine + H(+) = a 1,2-diacyl-sn-glycero-3-phosphoethanolamine + CO2 [RHEA:20828]

Not placed at a step:
Other members. Genes: PCYT2 (A0A6J1TYE7)
